Path2Models BMID000000142483: Steroid biosynthesis
Organism: Torulaspora delbrueckii
23 reactions and 16 genes.
The model assigns no subsystems; reactions are grouped by the KEGG pathway of their KEGG reaction, so a group may be only a fragment of its pathway. Arrows are two-way because the pipeline did not curate directions.

1. R07486, EC 1.14.21.6, 1.3.3.-
   2 H(+) + 5-dehydroavenasterol <-> avenasterol  (intracellular)
   Genes: ERG3 [TDEL_0C00670]

2. 5alpha-cholest-7-en-3beta-ol, NADH:oxygen 5-oxidoreductase, EC 1.14.21.6
   2 H2O + cholesta-5,7-dien-3beta-ol + NAD(+) <-> H(+) + NADH(2-) + dioxygen + 5alpha-cholest-7-en-3beta-ol  (intracellular)
   Genes: ERG3 [TDEL_0C00670]

3. 5alpha-cholest-7-en-3beta-ol, NADPH:oxygen 5-oxidoreductase, EC 1.14.21.6, 1.3.3.2
   2 H2O + NADP(+) + cholesta-5,7-dien-3beta-ol <-> H(+) + dioxygen + NADPH + 5alpha-cholest-7-en-3beta-ol  (intracellular)
   Genes: ERG3 [TDEL_0C00670]

4. sterol,NADPH:oxygen oxidoreductase (14-methyl cleaving), EC 1.14.13.70
   4 H2O + formate + 3 NADP(+) + 4α-methyl-5α-ergosta-8,14,24(28)-trien-3β-ol <-> 2 H(+) + obtusifoliol + 3 dioxygen + 3 NADPH  (intracellular)
   Genes: ERG11 [TDEL_0A04550]

5. R07509, EC 1.14.13.72
   4 H2O + 4α-carboxy-4β-methyl-5α-cholesta-8,24-dien-3β-ol + 3 NADP(+) <-> 2 H(+) + 3 dioxygen + 3 NADPH + 14-demethyllanosterol  (intracellular)
   Genes: TDEL0E01410 [TDEL_0E01410] or ERG25 [TDEL_0E01680]

6. 4,4-dimethyl-5a-cholesta-8,24-dien-3b-ol:NADP+ D14-oxidoreductase, EC 1.3.1.70
   H(+) + 4,4-dimethyl-5alpha-cholesta-8,14,24-trien-3beta-ol + NADPH <-> NADP(+) + 14-demethyllanosterol  (intracellular)
   Genes: ERG24 [TDEL_0D05430]

7. ergosterol:NADP+ Delta24(24(1))-oxidoreductase, EC 1.3.1.71
   H(+) + ergosta-5,7,22,24(28)-tetraen-3beta-ol + NADPH <-> NADP(+) + ergosterol  (intracellular)
   Genes: ERG4 [TDEL_0F02340]

8. R07506
   H(+) + ergosta-5,7,22,24(28)-tetraen-3beta-ol + NADPH <-> NADP(+) + ergosta-5,7,24(28)-trien-3beta-ol  (intracellular)
   Genes: ERG5 [TDEL_0B06510]

9. 5alpha-cholest-7-en-3beta-ol, NAD(P)H:oxygen 5-oxidoreductase, EC 1.14.21.6
   H(+) + ergosta-5,7,24(28)-trien-3beta-ol + NADPH <-> NADP(+) + episterol  (intracellular)
   Genes: ERG3 [TDEL_0C00670]

10. R07497
   fecosterol <-> episterol  (intracellular)
   Genes: ERG2 [TDEL_0A07140]

11. R07491, EC 1.14.21.6
   episterol <-> ergosta-5,7,24(28)-trien-3beta-ol  (intracellular)
   Genes: ERG3 [TDEL_0C00670]

12. R07483, EC 1.3.1.70
   H(+) + NADPH + 4α-methyl-5α-ergosta-8,14,24(28)-trien-3β-ol <-> NADP(+) + 4α-methyl-5α-ergosta-8,24-dien-3β-ol  (intracellular)
   Genes: ERG24 [TDEL_0D05430]

13. R07494, EC 1.1.1.170
   CO(2) + 3-dehydro-4-methylzymosterol + NADPH <-> 4α-carboxy-4β-methyl-5α-cholesta-8,24-dien-3β-ol + NADP(+)  (intracellular)
   Genes: ERG26 [TDEL_0F02190]

14. Lanosterol,NADPH:oxygen oxidoreductase (14-methyl cleaving), EC 1.14.13.70
   2 H(+) + 3 dioxygen + lanosterol + 3 NADPH <-> 4,4-dimethyl-5alpha-cholesta-8,14,24-trien-3beta-ol + 4 H2O + formate + 3 NADP(+)  (intracellular)
   Genes: ERG11 [TDEL_0A04550]

15. 4alpha-methylzymosterol:NADP+ 3-oxidoreductase, EC 1.1.1.270
   H(+) + 3-dehydro-4-methylzymosterol + NADPH <-> 4alpha-methylzymosterol + NADP(+)  (intracellular)
   Genes: ERG27 [TDEL_0F04160]

16. presqualene-diphosphate diphosphate-lyase (reducing, squalene-forming), EC 1.3.1.-, 1.3.1.96, 2.5.1.21
   H(+) + presqualene diphosphate + NADPH <-> diphosphate(3-) + squalene + NADP(+)  (intracellular)
   Genes: ERG9 [TDEL_0B00260]

17. squalene,NADPH:oxygen oxidoreductase (2,3-epoxidizing), EC 1.14.13.132, 1.14.99.7
   H(+) + squalene + dioxygen + NADPH <-> (S)-2,3-epoxysqualene + H2O + NADP(+)  (intracellular)
   Genes: ERG1 [TDEL_0E04440]

18. (S)-2,3-Epoxysqualene mutase (cyclizing, lanosterol-forming), EC 5.4.99.7
   (S)-2,3-epoxysqualene <-> lanosterol  (intracellular)
   Genes: ERG7 [TDEL_0E02760]

19. farnesyl-diphosphate:farnesyl-diphosphate farnesyltransferase, EC 2.5.1.-, 2.5.1.103, 2.5.1.21, 2.5.1.96
   2 Farnesyl diphosphate <-> diphosphate(3-) + presqualene diphosphate  (intracellular)
   Genes: ERG9 [TDEL_0B00260]

20. R07481, EC 2.1.1.41
   H(+) + S-adenosyl-L-homocysteine + 24-methylenecycloartanol <-> cycloartenol + S-adenosyl-L-methionine  (intracellular)
   Genes: ERG6 [TDEL_0A03930]

21. S-Adenosyl-L-methionine:zymosterol C-methyltransferase, EC 2.1.1.41
   H(+) + fecosterol + S-adenosyl-L-homocysteine <-> S-adenosyl-L-methionine + zymosterol  (intracellular)
   Genes: ERG6 [TDEL_0A03930]

22. cholesterol ester acylhydrolase, EC 3.1.1.13
   H2O + cholesterol ester <-> cholesterol + fatty acid anion  (intracellular)
   Genes: TGL4 [TDEL_0B02320]

23. Acyl-CoA:cholesterol O-acyltransferase, EC 2.3.1.26
   cholesterol + acyl-CoA <-> CoA + cholesterol ester  (intracellular)
   Genes: TDEL0A07320 [TDEL_0A07320]